Organism: Afifella marina DSM 2698. Proteins placed by automatic annotation (unreviewed entries).

Sub-pathway: L-serine from 3-phospho-D-glycerate
Step 1 of 3: phosphoglycerate dehydrogenase (EC 1.1.1.95); 2-oxoglutarate reductase (EC 1.1.1.399). Genes: SAMN03080610_03241 (A0A1G5P501)
  (2R)-3-phosphoglycerate + NAD(+) = 3-phosphooxypyruvate + NADH + H(+) [RHEA:12641]
  (R)-2-hydroxyglutarate + NAD(+) = 2-oxoglutarate + NADH + H(+) [RHEA:49612]
Step 2 of 3: phosphoserine transaminase (EC 2.6.1.52). Genes: SAMN03080610_03240 (A0A1G5P6E5)
  O-phospho-L-serine + 2-oxoglutarate = 3-phosphooxypyruvate + L-glutamate [RHEA:14329]
Step 3 of 3: phosphoserine phosphatase (EC 3.1.3.3). Genes: SAMN03080610_01488 (A0A1G5N5L8)
  O-phospho-L-serine + H2O = L-serine + phosphate [RHEA:21208]
  O-phospho-D-serine + H2O = D-serine + phosphate [RHEA:24873]

Pathway: L-serine biosynthesis (amino-acid biosynthesis) in Afifella marina DSM 2698.
